Anther and pollen development

Organism: Erythranthe guttata
Source: Plant Reactome R-MGU-8986768; GO: anther development (GO:0048653)

Inferred computationally, by protein orthology, from the curated rice pathway; names of forms and residue numbers follow that pathway's proteins.

Parent pathway: Reproductive structure development

Steps (the source gives no order):

(1) MSP1-TPD1A complex formation
Reaction: Homologues of MSP1 + Homologues of TPD1A → MSP1-TPD1A receptor complex
Takes place in: plasma membrane
Where:
  Homologues of MSP1 = any of Migut.F00358.1, Migut.G01136.1
  Homologues of TPD1A = any of Migut.E01694.1, Migut.F01515.1, Migut.B00621.1, Migut.E00880.1, Migut.E01813.1, Migut.E00881.1, Migut.E01748.1
  MSP1-TPD1A receptor complex = complex of Homologues of MSP1, Homologues of TPD1A

(2) TDR1-TIP2 complex formation
Reaction: Migut.D00743.1 + Homologues of TIP2 → TDR-TIP2 complex
Takes place in: nucleoplasm
Inhibited by: Homologues of EAT1
Where:
  Homologues of TIP2 = any of Migut.N01686.1, Migut.N01685.1
  TDR-TIP2 complex = complex of Migut.D00743.1, Homologues of TIP2
  Homologues of EAT1 = any of Migut.N01686.1, Migut.N01685.1

(3) Localization of CP1
Outputs: Homologues of CP1
Takes place in: extracellular region
Where:
  Homologues of CP1 = any of Migut.N02731.1, Migut.B00374.1, Migut.C00535.1

(4) Localization of DEX1
Outputs: Migut.J00228.1
Takes place in: endoplasmic reticulum membrane

(5) Localization of DPW
Outputs: Homologues of DPW
Takes place in: plastid
Where:
  Homologues of DPW = any of Migut.G00873.1, Migut.D02349.1, Migut.G00940.1, Migut.N03021.1, Migut.D02346.1, Migut.N03020.1, Migut.G00937.1, Migut.N02499.1, Migut.G00972.1, Migut.G00883.1, Migut.G00933.1

Members (27): Migut.B00374.1, Migut.B00621.1, Migut.C00535.1, Migut.D00743.1, Migut.D02346.1, Migut.D02349.1, Migut.E00880.1, Migut.E00881.1, Migut.E01694.1, Migut.E01748.1, Migut.E01813.1, Migut.F00358.1, Migut.F01515.1, Migut.G00873.1, Migut.G00883.1, Migut.G00933.1, Migut.G00937.1, Migut.G00940.1, Migut.G00972.1, Migut.G01136.1, Migut.J00228.1, Migut.N01685.1, Migut.N01686.1, Migut.N02499.1, Migut.N02731.1, Migut.N03020.1, Migut.N03021.1